One subsystem of EMBL GEMs Chondromyces crocatus Cm c5, a genome-scale metabolic model of Chondromyces crocatus Cm c5: 42 reactions and 40 genes.
The model file names no subsystems; reactions are grouped by the subsystem or pathway that their identifiers have in BiGG, VMH, KEGG or MetaCyc, so a group may be only a fragment of its pathway.

- N2-Acetyl-L-ornithine + H2O -> Acetate + Ornithine in the cytosol. Acetylornithine deacetylase (EC 3.5.1.16), encoded by WP_050432130.1 or WP_050434654.1.
- Carbamoyl phosphate + Ornithine <-> L-Citrulline + H+ + Phosphate in the cytosol. Ornithine carbamoyltransferase (EC 2.1.3.3), encoded by WP_050432128.1 or WP_050436090.1.
- L-Aspartate + ATP + L-Citrulline -> AMP + N(omega)-(L-Arginino)succinate + H+ + Diphosphate in the cytosol. Argininosuccinate synthase (EC 6.3.4.5), encoded by WP_050428852.1 or WP_050432129.1.
- N(omega)-(L-Arginino)succinate <-> L-Arginine + Fumarate in the cytosol. Argininosuccinate lyase (EC 4.3.2.1), encoded by WP_050432133.1.
- L-Arginine + H+ -> Agmatine + CO2 in the cytosol. Arginine decarboxylase (EC 4.1.1.19), encoded by WP_082362616.1.
- Agmatine + H2O -> Putrescine + Urea in the cytosol. Agmatinase (EC 3.5.3.11), encoded by WP_050433027.1 or WP_063796311.1 or WP_082362998.1.
- 2-Oxoglutarate + Putrescine -> 4-Aminobutanal + L-Glutamate in the cytosol. Putrescine Transaminase (EC 2.6.1.82), encoded by WP_050428572.1.
- 4-Aminobutanal + H2O + NAD+ -> 4-Aminobutanoate + 2 H+ + NADH in the cytosol. Aminobutyraldehyde dehydrogenase (EC 1.2.1.3), encoded by WP_050433457.1 or WP_082362260.1.
- 4-Aminobutanoate + 2-Oxoglutarate -> L-Glutamate + Succinic semialdehyde in the cytosol. 4-aminobutyrate transaminase (EC 2.6.1.19), encoded by WP_050428572.1 or WP_050429411.1 or WP_050429484.1 or WP_050430117.1 or WP_082363469.1.
- Acetyl-CoA + L-Glutamate -> N-Acetyl-L-glutamate + CoA + H+ in the cytosol. N-acetylglutamate synthase (EC 2.3.1.1), no gene assigned.
- N-Acetyl-L-glutamate + ATP -> N-Acetyl-L-glutamyl 5-phosphate + ADP in the cytosol. Acetylglutamate kinase (EC 2.7.2.8), encoded by WP_050429606.1.
- N-Acetyl-L-glutamate 5-semialdehyde + NADP+ + Phosphate <-> N-Acetyl-L-glutamyl 5-phosphate + H+ + NADPH in the cytosol. N-acetyl-g-glutamyl-phosphate reductase (EC 1.2.1.38), encoded by WP_050429605.1.
- N2-Acetyl-L-ornithine + 2-Oxoglutarate <-> N-Acetyl-L-glutamate 5-semialdehyde + L-Glutamate in the cytosol. Acetylornithine transaminase (EC 2.6.1.11), encoded by WP_050428490.1 or WP_050428572.1.
- N-Acetyl-L-glutamate 5-semialdehyde + H2O -> Acetate + L-Glutamate 5-semialdehyde in the cytosol. N-acetylornithine deacetylase, encoded by WP_050432130.1 or WP_050434654.1.
- L-Glutamate 5-semialdehyde -> 1-Pyrroline-5-carboxylate + H+ + H2O in the cytosol. L-glutamate 5-semialdehyde dehydratase (spontaneous), spontaneous (no gene).
- 1-Pyrroline-5-carboxylate + 2 H2O + NAD+ -> L-Glutamate + H+ + NADH in the cytosol. 1-pyrroline-5-carboxylate dehydrogenase (EC 1.5.1.12), encoded by WP_050435819.1 or WP_050436196.1.
- ATP + L-Glutamate -> ADP + L-Glutamate 5-phosphate in the cytosol. Glutamate 5-kinase (EC 2.7.2.11), encoded by WP_050428814.1.
- L-Glutamate 5-phosphate + H+ + NADPH -> L-Glutamate 5-semialdehyde + NADP+ + Phosphate in the cytosol. Glutamate-5-semialdehyde dehydrogenase (EC 1.2.1.41), encoded by WP_082363499.1.
- L-Glutamate + 2-keto-4-methylthiobutyrate -> 2-Oxoglutarate + L-Methionine in the cytosol. 2-keto-4-methylthiobutyrate transamination (EC 2.6.1.5, 2.6.1.57), encoded by WP_050428794.1.
- 2-Oxoglutarate + Ornithine -> L-Glutamate + L-Glutamate 5-semialdehyde in the cytosol. Ornithine transaminase (EC 2.6.1.13), encoded by WP_050428490.1 or WP_050428572.1.
- 2-Oxoglutarate + N2-Succinyl-L-ornithine -> L-Glutamate + N2-Succinyl-L-glutamate 5-semialdehyde in the cytosol. Succinylornithine transaminase (EC 2.6.1.81), encoded by WP_050428490.1.
- H2O + NAD+ + N2-Succinyl-L-glutamate 5-semialdehyde -> 2 H+ + NADH + N2-Succinyl-L-glutamate in the cytosol. Succinylglutamic semialdehyde dehydrogenase (EC 1.2.1.71), no gene assigned.
- H2O + N2-Succinyl-L-glutamate -> L-Glutamate + Succinate in the cytosol. Succinylglutamate desuccinylase (EC 3.5.1.96), no gene assigned.
- 1-Pyrroline-5-carboxylate + 2 H+ + NADPH -> NADP+ + L-Proline in the cytosol. Pyrroline-5-carboxylate reductase (EC 1.5.1.2), encoded by WP_050434666.1.
- FAD + L-Proline -> 1-Pyrroline-5-carboxylate + FADH2 + H+ in the cytosol. Proline dehydrogenase (EC 1.5.99.8), encoded by WP_050435819.1.
- 1-Pyrroline-5-carboxylate + 2 H+ + NADH -> NAD+ + L-Proline in the cytosol. Pyrroline-5-carboxylate reductase(nadh) (EC 1.5.99.8), encoded by WP_050434666.1.
- H2O + NAD+ + Succinic semialdehyde -> 2 H+ + NADH + Succinate in the cytosol. Succinate-semialdehyde dehydrogenase (NAD) (EC 1.2.1.24), encoded by WP_050433457.1 or WP_063796324.1 or (WP_050430811.1 and WP_050433457.1).
- H2O + NADP+ + Succinic semialdehyde -> 2 H+ + NADPH + Succinate in the cytosol. Succinate-semialdehyde dehydrogenase (NADP) (EC 1.2.1.79), encoded by WP_050430811.1 or WP_050433457.1 or WP_050434302.1 or WP_063796324.1 or (WP_050430811.1 and WP_050433457.1).
- S-Adenosylmethioninamine + Putrescine -> 5-Methylthioadenosine + H+ + Spermidine in the cytosol. Spermidine synthase (EC 2.5.1.16), encoded by WP_050434637.1 or WP_050435972.1 or WP_063796361.1.
- 5-Methylthioadenosine + Phosphate -> Adenine + 5-Methylthio-5-deoxy-D-ribose 1-phosphate in the cytosol. 5  methylthioadenosine phosphorylase (EC 2.4.2.28), encoded by WP_050432726.1.
- 5-Methylthio-5-deoxy-D-ribose 1-phosphate <-> 5-Methylthio-5-deoxy-D-ribulose 1-phosphate in the cytosol. 5-methylthioribose-1-phosphate isomerase (EC 5.3.1.23), encoded by WP_082363001.1.
- 5-Methylthio-5-deoxy-D-ribulose 1-phosphate -> H2O + 2,3-diketo-5-methylthio-1-phosphopentane in the cytosol. 5-Methylthio-5-deoxy-D-ribulose 1-phosphate dehydratase (EC 4.2.1.109), no gene assigned.
- H2O + O2 + 2,3-diketo-5-methylthio-1-phosphopentane -> Formate + 2 H+ + Phosphate + 2-keto-4-methylthiobutyrate in the cytosol. 2,3-diketo-5-methylthio-1-phosphopentane degradation reaction, no gene assigned.
- L-Arginine + Pyruvate <-> L-Alanine + 2-Oxoarginine in the cytosol. L Arginine pyruvate transaminase (EC 2.6.1.84), encoded by WP_082362704.1.
- H+ + 2-Oxoarginine -> CO2 + 4-Guanidinobutanal in the cytosol. Oxoarginine decarboxylase (EC 4.1.1.75), no gene assigned.
- H2O + NAD+ + 4-Guanidinobutanal -> 2 H+ + NADH + 4 Guanidinobutanoate in the cytosol. 4 Guanidinobutanoate (EC 1.2.1.54), encoded by WP_082362260.1.
- H2O + 4 Guanidinobutanoate -> 4-Aminobutanoate + Urea in the cytosol. 4-Guanidinobutanoate amidinohydrolase (EC 3.5.3.7), encoded by WP_050433027.1.
- L-Arginine + Succinyl-CoA -> CoA + H+ + N2-Succinyl-L-arginine in the cytosol. Arginine succinyltransferase (EC 2.3.1.109), encoded by WP_050433981.1.
- 2 H+ + 2 H2O + N2-Succinyl-L-arginine -> CO2 + 2 Ammonium + N2-Succinyl-L-ornithine in the cytosol. Succinylarginine dihydrolase (EC 3.5.3.23), encoded by WP_050428490.1.
- Ornithine -> Ammonium + L-Proline in the cytosol. Ornithine cyclodeaminase (EC 4.3.1.12), encoded by WP_050432594.1 or WP_050435748.1.
- S-Adenosyl-L-methionine + H+ -> S-Adenosylmethioninamine + CO2 in the cytosol. Adenosylmethionine decarboxylase (EC 4.1.1.50), no gene assigned.
- 2 ATP + L-Glutamine + H2O + Bicarbonate -> 2 ADP + Carbamoyl phosphate + L-Glutamate + 2 H+ + Phosphate in the cytosol. Carbamoyl-phosphate synthase (glutamine-hydrolysing) (EC 6.3.5.5), encoded by WP_050431758.1.

Subsystem: Arginine and proline metabolism